mevalonate pathway II (archaea) in Roseitalea porphyridii
Subsystem of Roseitalea-porphyridii (paromita98/RECONSTRUCTION-OF-GENOME-SCALE-METABOLIC-MODEL), a genome-scale metabolic model of Roseitalea porphyridii. It holds 4 reactions and 3 genes.

1. Acetyl-CoA:acetyl-CoA C-acetyltransferase (rxn00178_c0), EC 2.3.1.9
   2 Acetyl-CoA ⇌ CoA + Acetoacetyl-CoA  (cytosol)
   Genes: NZ_CP036532_1_2287126_2288313 or NZ_CP036532_1_377404_378609 or NZ_CP036532_1_97785_96613

2. Isopentenyl-diphosphate delta3-delta2-isomerase (rxn00830_c0), EC 5.3.3.2
   Isopentenyldiphosphate ⇌ DMAPP  (cytosol)

3. butanoyl-CoA:acetyl-CoA C-butanoyltransferase (rxn00874_c0), EC 2.3.1.9, 2.3.1.16
   Acetyl-CoA + Butyryl-CoA ⇌ CoA + 3-Oxohexanoyl-CoA  (cytosol)

4. Isopentenyl phosphate isomerase (rxn13773_c0), EC 5.3.3.2
   Isopentenyl phosphate ⇌ DMAP  (cytosol)